Ubiquinone biosynthesis in Fusarium anthophilum

Class: Cofactor biosynthesis. Proteins placed by automatic annotation (unreviewed entries).

Member: 2-methoxy-6-polyprenyl-1,4-benzoquinol methylase (EC 2.1.1.201). Genes: COQ5 (FANTH_8746, A0A8H5E057)
  a 2-methoxy-6-(all-trans-polyprenyl)benzene-1,4-diol + S-adenosyl-L-methionine = a 5-methoxy-2-methyl-3-(all-trans-polyprenyl)benzene-1,4-diol + S-adenosyl-L-homocysteine + H(+) [RHEA:28286]
Member: 3-demethylubiquinol 3-O-methyltransferase (EC 2.1.1.64); polyprenyldihydroxybenzoate methyltransferase (EC 2.1.1.114). Genes: COQ3 (FANTH_12173, A0A8H4YUE6)
  a 3-demethylubiquinol + S-adenosyl-L-methionine = a ubiquinol + S-adenosyl-L-homocysteine + H(+) [RHEA:44380]
  a 3-demethylubiquinone + S-adenosyl-L-methionine = a ubiquinone + S-adenosyl-L-homocysteine [RHEA:81215]
  a 3,4-dihydroxy-5-(all-trans-polyprenyl)benzoate + S-adenosyl-L-methionine = a 4-hydroxy-3-methoxy-5-(all-trans-polyprenyl)benzoate + S-adenosyl-L-homocysteine + H(+) [RHEA:44452]
Member: 4-hydroxybenzoate polyprenyltransferase (EC 2.5.1.39). Genes: FANTH_2290 (A0A8H4ZVE7)
  an all-trans-polyprenyl diphosphate + 4-hydroxybenzoate = a 4-hydroxy-3-(all-trans-polyprenyl)benzoate + diphosphate [RHEA:44504]
Member: 3-demethoxyubiquinol 3-hydroxylase (EC 1.14.99.60). Genes: COQ7 (FANTH_11234, A0A8H4YXS5)
  a 5-methoxy-2-methyl-3-(all-trans-polyprenyl)benzene-1,4-diol + AH2 + O2 = a 3-demethylubiquinol + A + H2O [RHEA:50908]
Member: 4-hydroxy-3-methoxy-5-polyprenylbenzoate decarboxylase (EC 4.1.1.130). Genes: COQ4 (FANTH_6736, A0A8H5E4V1)
  a 4-hydroxy-3-methoxy-5-(all-trans-polyprenyl)benzoate + H(+) = a 2-methoxy-6-(all-trans-polyprenyl)phenol + CO2 [RHEA:81179]
Member: 4-hydroxy-3-polyprenylbenzoate 5-hydroxylase (EC 1.14.15.45); 2-methoxy-6-polyprenylphenol 4-hydroxylase (EC 1.14.15.46). Genes: COQ6 (FANTH_9696, A0A8H5DYD5)
  a 4-hydroxy-3-(all-trans-polyprenyl)benzoate + 2 reduced [2Fe-2S]-[ferredoxin] + O2 + 2 H(+) = a 3,4-dihydroxy-5-(all-trans-polyprenyl)benzoate + 2 oxidized [2Fe-2S]-[ferredoxin] + H2O [RHEA:81195]
  a 2-methoxy-6-(all-trans-polyprenyl)phenol + 2 reduced [2Fe-2S]-[ferredoxin] + O2 + 2 H(+) = a 2-methoxy-6-(all-trans-polyprenyl)benzene-1,4-diol + 2 oxidized [2Fe-2S]-[ferredoxin] + H2O [RHEA:81183]
Other members. Genes: FANTH_7731 (A0A8H5E2M2)
